Disease: Porokeratosis, Disseminated Superficial Actinic, 8
Species: Mus musculus
Database: Rat Genome Database disease ontology annotations
Description: Porokeratosis is a rare skin disorder characterized by one or more annular plaques with a surrounding raised horny border that spreads centrifugally. Variants of porokeratosis have been described that differ in morphologic shape, distribution, and clinical course (Schamroth et al., 1997). However, as noted by Sybert (2010), the existence of several families with expression of more than one variant of porokeratosis among members, and individuals expressing more than one variant, suggest that the distinctions among these variants may be artificial. Disseminated superficial actinic porokeratosis (DSAP) is the most common subtype of porokeratosis. It is characterized by multiple small, annular, anhidrotic, keratotic lesions that are located predominantly on sun-exposed areas of the skin, such as the face, neck, and distal limbs. The lesions typically begin to develop in adolescence and reach near-complete penetrance by the third or fourth decade of life. POROK8 is caused by heterozygous mutation in the SLC17A9 gene on chromosome 20q13. (OMIM)
Identifier: DOID:9006909
Synonyms: POROK8; porokeratosis 8, disseminated superficial actinic type; SLC17A9-RELATED CONDITION
Parent terms: is a porokeratosis
Evidence codes: ISO sequence orthology

Genes annotated directly (1):
- Slc17a9 (solute carrier family 17, member 9): ISO from OMIM; ISO from ClinVar PMID:25741868
